Organism: Zostera marina
Source: MapMan bin assignment (PLAZA 5.0)

Genes assigned to this bin (1):
- Zosma06g22930

MapMan bin: Nutrient uptake > sulfur assimilation > sulfate assimilation > Fd-dependent sulfite reductase (SIR)
Identifier: 25.2.1.4
Parent bin: Nutrient uptake > sulfur assimilation > sulfate assimilation
